Glycine and Serine Metabolism in Afipia clevelandensis ATCC 49720
Subsystem of EMBL GEMs Afipia clevelandensis ATCC 49720, a genome-scale metabolic model of Afipia clevelandensis ATCC 49720. It holds 9 reactions and 10 genes.
The model file names no subsystems; reactions are grouped by the subsystem or pathway that their identifiers have in BiGG, VMH, KEGG or MetaCyc, so a group may be only a fragment of its pathway.

1. D-serine dehydrogenase
   NADP+ + D-Serine ⇌ 2-Aminomalonate semialdehyde + H+ + NADPH  (cytosol)
   Genes: WP_002714486.1

2. L-serine dehydrogenase, EC 1.1.1.276
   NADP+ + L-Serine ⇌ 2-Aminomalonate semialdehyde + H+ + NADPH  (cytosol)
   Genes: WP_002714486.1 or WP_002715052.1

3. Glycerate kinase, EC 2.7.1.31
   ATP + (R)-Glycerate → D-Glycerate 2-phosphate + ADP + H+  (cytosol)
   Genes: WP_002714382.1

4. Phosphoglycerate dehydrogenase, EC 1.1.1.95
   3-Phospho-D-glycerate + NAD+ → 3-Phosphohydroxypyruvate + H+ + NADH  (cytosol)
   Genes: WP_002711023.1 or WP_002713149.1

5. Phosphoserine transaminase, EC 2.6.1.52
   3-Phosphohydroxypyruvate + L-Glutamate → 2-Oxoglutarate + O-Phospho-L-serine  (cytosol)
   Genes: WP_002713150.1

6. Phosphoserine phosphatase (L-serine), EC 3.1.3.3
   H2O + O-Phospho-L-serine → Phosphate + L-Serine  (cytosol)
   Genes: WP_002712858.1

7. Glycine hydroxymethyltransferase, reversible, EC 2.1.2.1
   L-Serine + 5,6,7,8-Tetrahydrofolate ⇌ Glycine + H2O + 5,10-Methylenetetrahydrofolate  (cytosol)
   Genes: WP_002712107.1

8. Glycine C-acetyltransferase, EC 2.3.1.37
   Acetyl-CoA + Glycine ⇌ L-2-Amino-3-oxobutanoate + CoA  (cytosol)
   Genes: WP_002714876.1

9. L-serine deaminase, EC 4.3.1.19
   L-Serine → Ammonium + Pyruvate  (cytosol)
   Genes: WP_002712672.1